Carbohydrate-active enzymes of one genome, by CAZy family (locus or protein name [GenBank protein]).
Glycoside Hydrolases (GH) in 48 proteins; GlycosylTransferases (GT) in 42 proteins; Polysaccharide Lyases (PL) in 3 proteins; Carbohydrate Esterases (CE) in 7 proteins; Carbohydrate-Binding Modules (CBM) in 8 proteins

GH1 (5): GXP68_15490 [QMV52585.1]; GXP68_00815 [QMV50050.1]; GXP68_18410 [QMV53087.1]; GXP68_11910 (AscB) [QMV51982.1]; GXP68_18480 [QMV53101.1]
GH2 (1): GXP68_02890 [QMV50415.1]
GH3 (2): GXP68_07715 (NagZ) [QMV51257.1]; GXP68_18910 (BglX) [QMV53180.1]
GH4 (2): GXP68_01150 [QMV50112.1]; GXP68_18090 [QMV53034.1]
GH6 (1): GXP68_10960 [QMV51813.1]
GH13 (3): GXP68_18990 (TreC) [QMV53194.1]; GXP68_18270 [QMV53063.1]; GXP68_11005 [QMV51822.1]
GH18 (3): GXP68_14440 [QMV52417.1]; GXP68_06330 [QMV51006.1]; GXP68_13305 [QMV52214.1]
GH18+CBM5 (1): GXP68_13295 [QMV52212.1]
GH19 (3): GXP68_20160 [QMV53392.1]; GXP68_22790 [QMV54092.1]; GXP68_05940 [QMV50945.1]
GH20 (1): GXP68_18970 [QMV53190.1]
GH23 (5): GXP68_02695 (MltC) [QMV50378.1]; GXP68_04215 (MltF) [QMV50640.1]; GXP68_05290 [QMV53651.1]; GXP68_08230 [QMV51345.1]; GXP68_17805 (SltY) [QMV52988.1]
GH23+CBM50+CBM50 (1): GXP68_16340 (MltD) [QMV52734.1]
GH24 (1): GXP68_16555 [QMV52771.1]
GH31 (1): GXP68_15510 [QMV52589.1]
GH36 (1): GXP68_09355 [QMV51536.1]
GH73 (1): GXP68_11440 (FlgJ) [QMV51900.1]
GH77 (1): GXP68_00960 (MalQ) [QMV50077.1]
GH88 (1): GXP68_12695 [QMV53751.1]
GH103 (2): GXP68_16760 (MltB) [QMV52806.1]; GXP68_09750 [QMV51607.1]
GH105 (1): GXP68_20530 [QMV53450.1]
GH154 (1): GXP68_12685 [QMV52115.1]
GH186 (2): GXP68_07520 [QMV51222.1]; GXP68_12675 [QMV52113.1]
GHnc (3): GXP68_05285 [QMV50826.1]; GXP68_23110 [QMV54168.1]; GXP68_07670 (MltG) [QMV51249.1]
GT2 (7): GXP68_05455 [QMV50857.1]; GXP68_05195 [QMV50811.1]; GXP68_16410 [QMV52748.1]; GXP68_07525 (MdoH) [QMV51223.1]; GXP68_08315 (ArnC) [QMV51358.1]; GXP68_20835 [QMV53507.1]; GXP68_00455 (BcsA) [QMV49989.1]
GT4 (3): GXP68_13080 [QMV52175.1]; GXP68_20820 [QMV53504.1]; GXP68_20815 [QMV53503.1]
GT5 (1): GXP68_00865 (GlgA) [QMV50060.1]
GT9 (8): GXP68_20795 [QMV53499.1]; GXP68_20825 [QMV53505.1]; GXP68_13625 [QMV52267.1]; GXP68_11740 [QMV51950.1]; GXP68_20810 (RfaQ) [QMV53502.1]; GXP68_20790 (RfaC) [QMV53498.1]; GXP68_20800 [QMV53500.1]; GXP68_20785 (RfaF) [QMV53497.1]
GT19 (1): GXP68_03645 (LpxB) [QMV50544.1]
GT26 (1): GXP68_20340 (RffM) [QMV53420.1]
GT28 (1): GXP68_17440 (MurG) [QMV52924.1]
GT30 (1): GXP68_20830 (WaaA) [QMV53506.1]
GT35 (3): GXP68_00955 (MalP) [QMV50076.1]; GXP68_18895 (MalP) [QMV53177.1]; GXP68_00870 (GlgP) [QMV50061.1]
GT51 (4): GXP68_17185 (MrcB) [QMV52881.1]; GXP68_06315 (PbpC) [QMV51004.1]; GXP68_01055 (MrcA) [QMV50093.1]; GXP68_18455 (MtgA) [QMV53096.1]
GT56 (1): GXP68_20350 [QMV53422.1]
GT60 (1): GXP68_12995 [QMV52158.1]
GT81 (1): GXP68_10330 [QMV51710.1]
GT83 (1): GXP68_08330 (ArnT) [QMV51361.1]
GT84+GH189+GH94 (1): GXP68_15775 [QMV53789.1]
GT107+GT107 (1): GXP68_14270 [QMV52384.1]
GT119 (2): GXP68_17445 (FtsW) [QMV52925.1]; GXP68_15235 (MrdB) [QMV52542.1]
GT120 (1): GXP68_20345 (WzyE) [QMV53421.1]
GT121 (1): GXP68_13075 [QMV52174.1]
GTnc (2): GXP68_05960 [QMV50949.1]; GXP68_22760 [QMV54086.1]
PL7 (1): GXP68_05165 [QMV53649.1]
PL17 (1): GXP68_10025 [QMV51659.1]
PL38 (1): GXP68_10020 [QMV51658.1]
CE4 (1): GXP68_16280 (PuuE) [QMV52724.1]
CE8 (1): GXP68_14690 [QMV52457.1]
CE9 (4): GXP68_16745 [QMV52803.1]; GXP68_09370 (NagA) [QMV51539.1]; GXP68_15095 (NagA) [QMV52520.1]; GXP68_12450 (NagA) [QMV52070.1]
CE11 (1): GXP68_17410 (LpxC) [QMV52918.1]
CBM48+GH13 (3): GXP68_00855 (GlgX) [QMV50058.1]; GXP68_10360 (GlgX) [QMV53711.1]; GXP68_00850 (GlgB) [QMV50057.1]
CBM50 (2): GXP68_16945 (NlpD) [QMV53799.1]; GXP68_09645 (MepM) [QMV51588.1]
CBM50+CBM50 (1): GXP68_19480 (AmiB) [QMV53279.1]

This is Ewingella americana B6-1.